Synthesis of active ubiquitin: roles of E1 and E2 enzymes

Organism: Danio rerio
Source: Reactome R-DRE-8866652; GO: protein ubiquitination (GO:0016567)

Inferred computationally, by protein orthology, from the curated human pathway; names of forms and residue numbers follow that pathway's proteins.

Parent pathway: Protein ubiquitination

PMID: 6305978, 27002219, 24457024, 17597759, 26235645, 19940261, 6277905

Steps, following the curated links (steps without a link are placed after those that make their inputs):

(1) OTULIN,USP5 cleaves UBC yielding ubiquitin
ubb(1-685) -> ubb(229-304) + ubb(77-152) + ubb(381-456) + ubb(533-608) + ubb(305-380) + ubb(457-532) + ubb(1-76) + ubb(153-228) + ubb(609-684)
Takes place in: cytosol
Enzyme or catalyst: OTULIN,USP5, cysteine-type deubiquitinase activity (EC 3.4.19.12)
Where:
  OTULIN,USP5 = any of LOC100001665, USP5
PMID: 26235645, 7851534
Next: step 5

(2) UCHL3,USP7,USP9X cleaves RPS27A yielding ubiquitin
RPS27A -> RPS27A(77-156) + RPS27A(1-76)
Takes place in: cytosol
Enzyme or catalyst: UCHL3, cysteine-type deubiquitinase activity (EC 3.4.19.12)
PMID: 9521656, 26235645
Next: step 5

(3) UCHL3,USP7,USP9X cleaves UBA52 yielding ubiquitin
ubc(1-128) -> ubc(1-76) + ubc(77-128)
Takes place in: cytosol
Enzyme or catalyst: UCHL3, cysteine-type deubiquitinase activity (EC 3.4.19.12)
PMID: 9521656, 26235645
Next: step 5

(4) OTULIN,USP5 cleaves UBB yielding ubiquitin
UBB (uba52) -> UBB(77-152) (uba52) + UBB(153-228) (uba52) + UBB(1-76) (uba52)
Takes place in: cytosol
Enzyme or catalyst: OTULIN,USP5, cysteine-type deubiquitinase activity (EC 3.4.19.12)
PMID: 26235645, 7851534
Next: step 5

(5) UBA1 adenylates ubiquitin in the cytosol
Homologues of UBA1 + ubiquitin + ATP -> UBA1:ubiquitin adenylate + PPi
Takes place in: cytosol
Enzyme or catalyst: Homologues of UBA1, ubiquitin activating enzyme activity (active unit: Homologues of UBA1) (EC 6.2.1.45)
Where:
  Homologues of UBA1 = any of UBA1, uba7
  ubiquitin = any of RPS27A(1-76), ubc(1-76), UBB(1-76) (uba52), UBB(77-152) (uba52), UBB(153-228) (uba52), ubb(1-76)
  UBA1:ubiquitin adenylate = complex of Homologues of UBA1, ubiquitin adenylate
  ubiquitin adenylate = any of phospho-adenylatedG152-UBB(77-152) (uba52), phospho-ubb homologue A0A0N4SUD2, phospho-adenylatedG228-UBB(153-228) (uba52), phospho-ubc, phospho-adenylatedG76-UBB(1-76) (uba52), phospho-rps27a
  phospho-adenylatedG152-UBB(77-152) (uba52): with glycyl phospho-5'-adenosine at 152
  phospho-ubb homologue A0A0N4SUD2: with glycyl phospho-5'-adenosine at 152
  phospho-adenylatedG228-UBB(153-228) (uba52): with glycyl phospho-5'-adenosine at 228
  phospho-ubc: with glycyl phospho-5'-adenosine at 76
  phospho-adenylatedG76-UBB(1-76) (uba52): with glycyl phospho-5'-adenosine at 76
  phospho-rps27a: with glycyl phospho-5'-adenosine at 76
PMID: 6305978, 18353650, 17597759, 6277905
Next: step 6

(6) UBA1 conjugates ubiquitin to UBA1 in the cytosol
UBA1:ubiquitin adenylate -> AMP + Ub-Cys632-UBA1
Takes place in: cytosol
Enzyme or catalyst: UBA1:ubiquitin adenylate, ubiquitin activating enzyme activity (active unit: Homologues of UBA1) (EC 6.2.1.45)
Where:
  Ub-Cys632-UBA1 = complex of Homologues of UBA1, ubiquitin
PMID: 6305978, 18353650, 17597759, 17580310, 6277905
Next: step 7

(7) Ub-Cys632-UBA1 adenylates ubiquitin in the cytosol
ubiquitin + Ub-Cys632-UBA1 + ATP -> PPi + Ub-Cys632-UBA1:ubiquitin adenylate
Takes place in: cytosol
Enzyme or catalyst: Ub-Cys632-UBA1, ubiquitin activating enzyme activity (EC 6.2.1.45)
Where:
  Ub-Cys632-UBA1:ubiquitin adenylate = complex of ubiquitin adenylate, Ub-Cys632-UBA1
PMID: 6305978, 18353650, 17597759, 6277905
Next: step 8

(8) UBA1 conjugates ubiquitin to cytosolic E2 enzymes
E2 ubiquitin conjugating enzyme (UBA1 substrate) + Ub-Cys632-UBA1:ubiquitin adenylate -> Ub:E2 (UBA1 substrate) + UBA1:ubiquitin adenylate
Takes place in: cytosol
Where:
  E2 ubiquitin conjugating enzyme (UBA1 substrate) = any of Homologues of CDC34, ube2d1b, UBE2D2, UBE2E3, ube2g1a, UBE2G2, UBE2H, ube2ka, ube2l3b(1-154), UBE2Q2, UBE2R2, UBE2S
  Homologues of CDC34 = any of cdc34b, cdc34a
  Ub:E2 (UBA1 substrate) = complex of ubiquitin, Ub-conjugated E2 enzyme (UBA1 substrate)
  Ub-conjugated E2 enzyme (UBA1 substrate) = any of Homologues of Ub-C93-CDC34, ube2d1b {S-(glycyl)-L-cysteine (Cys-Gly) at 85}, Ub-C85-UBE2D2, Ub-C145-UBE2E3(1-207), ube2g1a {S-(glycyl)-L-cysteine (Cys-Gly) at 90}, Ub-C89-UBE2G2, Ub-C87-UBE2H, Ub-C92-UBE2K (ube2ka), ube2l3b(1-154) {S-(glycyl)-L-cysteine (Cys-Gly) at 86}, Ub-C304-UBE2Q2, Ub-C93-UBE2R2, Ub-C95-UBE2S
  Homologues of Ub-C93-CDC34 = any of Ub-C93-CDC34 (cdc34b), Ub-C93-CDC34 (cdc34a)
  Ub-C93-CDC34 (cdc34b): with S-(glycyl)-L-cysteine (Cys-Gly) at 93
  Ub-C93-CDC34 (cdc34a): with S-(glycyl)-L-cysteine (Cys-Gly) at 93
  Ub-C85-UBE2D2: with S-(glycyl)-L-cysteine (Cys-Gly) at 85
  Ub-C145-UBE2E3(1-207): with S-(glycyl)-L-cysteine (Cys-Gly) at 145
  Ub-C89-UBE2G2: with S-(glycyl)-L-cysteine (Cys-Gly) at 89
  Ub-C87-UBE2H: with S-(glycyl)-L-cysteine (Cys-Gly) at 87
  Ub-C92-UBE2K (ube2ka): with S-(glycyl)-L-cysteine (Cys-Gly) at 92
  Ub-C304-UBE2Q2: with S-(glycyl)-L-cysteine (Cys-Gly) at 304
  Ub-C93-UBE2R2: with S-(glycyl)-L-cysteine (Cys-Gly) at 93
  Ub-C95-UBE2S: with S-(glycyl)-L-cysteine (Cys-Gly) at 95
PMID: 6305978, 16142244, 17597759

(9) UBA1 adenylates ubiquitin in the nucleoplasm
Ubiquitin + Homologues of UBA1 + ATP -> PPi + UBA1:ubiquitin adenylate
Takes place in: nucleoplasm
Where:
  Ubiquitin = any of RPS27A(1-76), ubc(1-76), UBB(1-76) (uba52), UBB(77-152) (uba52), UBB(153-228) (uba52), ubb(1-76)
PMID: 6305978, 18353650, 17597759, 8010951, 6277905
Next: step 10

(10) UBA1 conjugates ubiquitin to UBA1 in the nucleus
UBA1:ubiquitin adenylate -> AMP + Ub-Cys632-UBA1
Takes place in: nucleoplasm
PMID: 6305978, 18353650, 17597759, 8010951, 6277905
Next: step 11

(11) Ub-Cys632-UBA1 adenylates ubiquitin in the nucleus
Ubiquitin + Ub-Cys632-UBA1 + ATP -> Ub-Cys632-UBA1:ubiquitin adenylate + PPi
Takes place in: nucleoplasm
PMID: 6305978, 18353650, 17597759, 8010951, 6277905
Next: step 12

(12) UBA1 conjugates ubiquitin to nuclear E2 enzymes
E2 ubiquitin conjugating enzyme (UBA1 substrate) + Ub-Cys632-UBA1:ubiquitin adenylate -> Ub:E2 (UBA1 substrate) + UBA1:ubiquitin adenylate
Takes place in: nucleoplasm
PMID: 6305978, 18353650, 16142244, 17597759, 8010951

(13) UBA6 conjugates ubiquitin to cytosolic E2 enzymes
E2 ubiquitin conjugating enzyme (UBA6 substrate) + Ub-Cys625-UBA6:ubiquitin adenylate -> Ub:E2 (UBA6 substrate) + UBA6:ubiquitin adenylate
Takes place in: cytosol
Where:
  E2 ubiquitin conjugating enzyme (UBA6 substrate) = any of ube2d1b, UBE2D2, UBE2E3, UBE2G2, ube2l3b(1-154), UBE2S, UBE2Z
  Ub-Cys625-UBA6:ubiquitin adenylate = complex of ubiquitin adenylate, Ub-Cys625-UBA6
  Ub-Cys625-UBA6 = complex of ubiquitin, UBA6
  Ub:E2 (UBA6 substrate) = complex of ubiquitin, Ub-conjugated E2 enzyme (UBA6 substrate)
  Ub-conjugated E2 enzyme (UBA6 substrate) = any of ube2d1b {S-(glycyl)-L-cysteine (Cys-Gly) at 85}, Ub-C85-UBE2D2, Ub-C145-UBE2E3(1-207), Ub-C89-UBE2G2, ube2l3b(1-154) {S-(glycyl)-L-cysteine (Cys-Gly) at 86}, Ub-C95-UBE2S, Ub-C188-UBE2Z
  Ub-C188-UBE2Z: with S-(glycyl)-L-cysteine (Cys-Gly) at 188
  UBA6:ubiquitin adenylate = complex of ubiquitin adenylate, UBA6
PMID: 18353650, 16142244, 17597759, 17580310

Members (29): A0A0N4SUD2, E7EYF3, LOC100001665, cdc34a, cdc34b, rps27a, uba1, uba52, uba6, ubc, ube2a, ube2b, ube2d1b, ube2d2, ube2e2, ube2e3, ube2g1a, ube2g2, ube2h, ube2ka, ube2l3b, ube2q2, ube2r2, ube2s, ube2t, ube2wb, ube2z, uchl3, usp5